L-histidine biosynthesis in Lentibacillus salicampi

Class: Amino-acid biosynthesis. Proteins placed by automatic annotation (unreviewed entries).

Sub-pathway: L-histidine from 5-phospho-alpha-D-ribose 1-diphosphate
Step 1 of 9: ATP phosphoribosyltransferase (EC 2.4.2.17). Genes: hisG (E4U82_19130, A0A4Y9A6B3)
  1-(5-phospho-beta-D-ribosyl)-ATP + diphosphate = 5-phospho-alpha-D-ribose 1-diphosphate + ATP [RHEA:18473]
Step 3 of 9: phosphoribosyl-AMP cyclohydrolase (EC 3.5.4.19); phosphoribosyl-ATP diphosphatase (EC 3.6.1.31). Genes: hisI (E4U82_16790, A0A4Y9A775)
  1-(5-phospho-beta-D-ribosyl)-5'-AMP + H2O = 1-(5-phospho-beta-D-ribosyl)-5-[(5-phospho-beta-D-ribosylamino)methylideneamino]imidazole-4-carboxamide [RHEA:20049]
  1-(5-phospho-beta-D-ribosyl)-ATP + H2O = 1-(5-phospho-beta-D-ribosyl)-5'-AMP + diphosphate + H(+) [RHEA:22828]
Step 4 of 9: 1-(5-phosphoribosyl)-5-[(5-phosphoribosylamino)methylideneamino]imidazole-4-carboxamide isomerase (EC 5.3.1.16). Genes: hisA (E4U82_16780, A0A4Y9AB35)
  1-(5-phospho-beta-D-ribosyl)-5-[(5-phospho-beta-D-ribosylamino)methylideneamino]imidazole-4-carboxamide = 5-[(5-phospho-1-deoxy-D-ribulos-1-ylimino)methylamino]-1-(5-phospho-beta-D-ribosyl)imidazole-4-carboxamide [RHEA:15469]
Step 5 of 9: imidazole glycerol-phosphate synthase (EC 4.3.2.10). Genes: hisF (E4U82_16785, A0A4Y9A7Z5)
  5-[(5-phospho-1-deoxy-D-ribulos-1-ylimino)methylamino]-1-(5-phospho-beta-D-ribosyl)imidazole-4-carboxamide + L-glutamine = D-erythro-1-(imidazol-4-yl)glycerol 3-phosphate + 5-amino-1-(5-phospho-beta-D-ribosyl)imidazole-4-carboxamide + L-glutamate + H(+) [RHEA:24793]
Step 5 of 9: imidazole glycerol-phosphate synthase (EC 4.3.2.10); glutaminase (EC 3.5.1.2). Genes: hisH (E4U82_16775, A0A4Y9A7A3)
  5-[(5-phospho-1-deoxy-D-ribulos-1-ylimino)methylamino]-1-(5-phospho-beta-D-ribosyl)imidazole-4-carboxamide + L-glutamine = D-erythro-1-(imidazol-4-yl)glycerol 3-phosphate + 5-amino-1-(5-phospho-beta-D-ribosyl)imidazole-4-carboxamide + L-glutamate + H(+) [RHEA:24793]
  L-glutamine + H2O = L-glutamate + NH4(+) [RHEA:15889]
Step 6 of 9: imidazoleglycerol-phosphate dehydratase (EC 4.2.1.19). Genes: hisB (E4U82_19140, A0A4Y9A8J5)
  D-erythro-1-(imidazol-4-yl)glycerol 3-phosphate = 3-(imidazol-4-yl)-2-oxopropyl phosphate + H2O [RHEA:11040]
Step 7 of 9: histidinol-phosphate transaminase (EC 2.6.1.9). Genes: hisC (E4U82_16795, A0A4Y9A8Z9), hisC (E4U82_05500, A0A4Y9AFD6)
  L-histidinol phosphate + 2-oxoglutarate = 3-(imidazol-4-yl)-2-oxopropyl phosphate + L-glutamate [RHEA:23744]
Step 9 of 9: histidinol dehydrogenase (EC 1.1.1.23). Genes: hisD (E4U82_19135, A0A4Y9A6B5)
  L-histidinol + 2 NAD(+) + H2O = L-histidine + 2 NADH + 3 H(+) [RHEA:20641]

Not placed at a step:
Other members. Genes: hisZ (E4U82_19125, A0A4Y9A7U5)
